MapMan bin: Vesicle trafficking > exocytic trafficking > secretory vesicle trafficking > ECHIDNA-YIP trafficking complex > component YIP5
Species: Zea mays
Database: MapMan bin assignment (PLAZA 5.0)
Identifier: 22.5.3.2.3
Parent bin: Vesicle trafficking > exocytic trafficking > secretory vesicle trafficking > ECHIDNA-YIP trafficking complex

Genes assigned to this bin (2):
- LOC100193527 (uncharacterized LOC100193527)
- LOC100194180 (uncharacterized LOC100194180)
